LPS core biosynthesis in Marinifilum breve

Class: Bacterial outer membrane biogenesis. Proteins placed by automatic annotation (unreviewed entries).

Member: lipid IVA 3-deoxy-D-manno-octulosonic acid transferase (EC 2.4.99.12). Genes: DF185_17705 (A0A2V3ZTP7)
  lipid IVA (E. coli) + CMP-3-deoxy-beta-D-manno-octulosonate = alpha-Kdo-(2->6)-lipid IVA (E. coli) + CMP + H(+) [RHEA:28066]
